Pathway: Thiamine metabolism - Metabacillus elymi
KEGG pathway meku00730
Organism: Metabacillus elymi (Prokaryotes > Bacteria > Bacilli > Metabacillus)
Genes are placed on KEGG's reference pathway by orthology. The organism may not use every step.
Class: Metabolism > Metabolism of cofactors and vitamins

[Thiamine biosynthesis, prokaryotes, AIR (+ DXP/glycine) => TMP/TPP (module M00895, complete in this genome)]
1. Sulfur-carrier protein => Adenylyl-[sulfur-carrier protein]. Sulfur-carrier protein + ATP <=> Adenylyl-[sulfur-carrier protein] + Diphosphate (R07459, EC 2.7.7.73). Catalysed by sulfur carrier protein ThiS adenylyltransferase: HUW50_13750.
2. Adenylyl-[sulfur-carrier protein] => Thiocarboxy-[sulfur-carrier protein]. [Enzyme]-S-sulfanylcysteine + Adenylyl-[sulfur-carrier protein] + Reduced acceptor <=> AMP + Thiocarboxy-[sulfur-carrier protein] + [Enzyme]-cysteine + Acceptor (R07461, EC 2.8.1.4). Catalysed by tRNA uracil 4-sulfurtransferase: thiI (HUW50_02375).
3. New starting compound: Glycine => Iminoglycine. Glycine + Oxygen <=> Iminoglycine + Hydrogen peroxide (R07463, EC 1.4.3.19). Catalysed by glycine oxidase: thiO (HUW50_13735).
4. 1-Deoxy-D-xylulose 5-phosphate + Iminoglycine + Thiocarboxy-[sulfur-carrier protein] => 2-[(2R,5Z)-2-Carboxy-4-methylthiazol-5(2H)-ylidene]ethyl phosphate. 1-Deoxy-D-xylulose 5-phosphate + Iminoglycine + Thiocarboxy-[sulfur-carrier protein] <=> 2-[(2R,5Z)-2-Carboxy-4-methylthiazol-5(2H)-ylidene]ethyl phosphate + Sulfur-carrier protein + 2 H2O (R10247, EC 2.8.1.10). Catalysed by thiazole synthase: HUW50_13745.
5. 2-[(2R,5Z)-2-Carboxy-4-methylthiazol-5(2H)-ylidene]ethyl phosphate <=> 2-(2-Carboxy-4-methylthiazol-5-yl)ethyl phosphate (R09977, EC 5.3.99.10). Catalysed by thiazole tautomerase (transcriptional regulator TenI): tenI (HUW50_13730).
6. New starting compound: Aminoimidazole ribotide => 4-Amino-2-methyl-5-(phosphooxymethyl)pyrimidine. Aminoimidazole ribotide + S-Adenosyl-L-methionine <=> 4-Amino-2-methyl-5-(phosphooxymethyl)pyrimidine + 5'-Deoxyadenosine + L-Methionine + Formate + CO (R03472, EC 4.1.99.17). Catalysed by phosphomethylpyrimidine synthase: thiC (HUW50_17885).
7. 4-Amino-2-methyl-5-(phosphooxymethyl)pyrimidine => 4-Amino-5-hydroxymethyl-2-methylpyrimidine diphosphate. ATP + 4-Amino-2-methyl-5-(phosphooxymethyl)pyrimidine <=> ADP + 4-Amino-5-hydroxymethyl-2-methylpyrimidine diphosphate (R04509, EC 2.7.4.7). Catalysed by hydroxymethylpyrimidine/phosphomethylpyrimidine kinase: thiD (HUW50_13755), thiD (HUW50_16755).
8. 4-Amino-5-hydroxymethyl-2-methylpyrimidine diphosphate + 2-(2-Carboxy-4-methylthiazol-5-yl)ethyl phosphate => Thiamin monophosphate. 4-Amino-5-hydroxymethyl-2-methylpyrimidine diphosphate + 2-(2-Carboxy-4-methylthiazol-5-yl)ethyl phosphate <=> Thiamin monophosphate + Diphosphate + CO2 (R10712, EC 2.5.1.3). Catalysed by thiamine-phosphate pyrophosphorylase: HUW50_13760, HUW50_16760.
9. Thiamin monophosphate => Thiamin diphosphate. ATP + Thiamin monophosphate <=> ADP + Thiamin diphosphate (R00617, EC 2.7.4.16). Catalysed by thiamine-monophosphate kinase: HUW50_10705.

[Thiamine salvage pathway, HMP/HET => TMP (module M00899, complete in this genome)]
1. 5-(2-Hydroxyethyl)-4-methylthiazole => 4-Methyl-5-(2-phosphooxyethyl)thiazole. ATP + 5-(2-Hydroxyethyl)-4-methylthiazole <=> ADP + 4-Methyl-5-(2-phosphooxyethyl)thiazole (R04448, EC 2.7.1.50). Catalysed by hydroxyethylthiazole kinase: thiM (HUW50_16750).
2. New starting compound: 4-Amino-5-hydroxymethyl-2-methylpyrimidine => 4-Amino-2-methyl-5-(phosphooxymethyl)pyrimidine. ATP + 4-Amino-5-hydroxymethyl-2-methylpyrimidine <=> ADP + 4-Amino-2-methyl-5-(phosphooxymethyl)pyrimidine (R03471, EC 2.7.1.49). Catalysed by hydroxymethylpyrimidine/phosphomethylpyrimidine kinase: thiD.
3. 4-Amino-2-methyl-5-(phosphooxymethyl)pyrimidine => 4-Amino-5-hydroxymethyl-2-methylpyrimidine diphosphate. Reaction R04509 (thiD), as in step 7 of module M00895.
4. 4-Amino-5-hydroxymethyl-2-methylpyrimidine diphosphate + 4-Methyl-5-(2-phosphooxyethyl)thiazole => Thiamin monophosphate. 4-Amino-5-hydroxymethyl-2-methylpyrimidine diphosphate + 4-Methyl-5-(2-phosphooxyethyl)thiazole <=> Diphosphate + Thiamin monophosphate (R03223, EC 2.5.1.3). Catalysed by thiamine-phosphate pyrophosphorylase: HUW50_13760, HUW50_16760.

[Further reactions]
  Thiamin monophosphate => Thiamine. Thiamin monophosphate + H2O <=> Thiamine + Orthophosphate (R02135, EC 3.1.3.1, 3.1.3.100). Catalysed by alkaline phosphatase: HUW50_07985; ribosome biogenesis GTPase / thiamine phosphate phosphatase: rsgA (HUW50_19575).
  Thiamine => Thiamin diphosphate. ATP + Thiamine <=> AMP + Thiamin diphosphate (R00619, EC 2.7.6.2). Catalysed by thiamine pyrophosphokinase: HUW50_19585.
  Thiamin diphosphate => Thiamin monophosphate. Thiamin diphosphate + H2O <=> Thiamin monophosphate + Orthophosphate (R00615, EC 3.6.1.-). Catalysed by ribosome biogenesis GTPase / thiamine phosphate phosphatase: rsgA.
  Thiamin diphosphate => Thiamin triphosphate. Thiamin diphosphate + ADP <=> Thiamin triphosphate + AMP (R11319, EC 2.7.4.3). Catalysed by adenylate kinase: HUW50_10015.
  Thiamine => 4-Amino-5-hydroxymethyl-2-methylpyrimidine + 5-(2-Hydroxyethyl)-4-methylthiazole. Thiamine + H2O <=> 4-Amino-5-hydroxymethyl-2-methylpyrimidine + 5-(2-Hydroxyethyl)-4-methylthiazole + H+ (R02133, EC 3.5.99.2). Catalysed by thiaminase (transcriptional activator TenA): tenA (HUW50_17710).
  N-Formyl-4-amino-5-aminomethyl-2-methylpyrimidine => 4-Amino-5-aminomethyl-2-methylpyrimidine. N-Formyl-4-amino-5-aminomethyl-2-methylpyrimidine + H2O <=> 4-Amino-5-aminomethyl-2-methylpyrimidine + Formate (R11313, EC 3.5.1.-). Catalysed by formylaminopyrimidine deformylase: HUW50_17705.
  4-Amino-5-aminomethyl-2-methylpyrimidine => 4-Amino-5-hydroxymethyl-2-methylpyrimidine. 4-Amino-5-aminomethyl-2-methylpyrimidine + H2O <=> 4-Amino-5-hydroxymethyl-2-methylpyrimidine + Ammonia (R09993, EC 3.5.99.2). Catalysed by thiaminase (transcriptional activator TenA): tenA.
  D-Glyceraldehyde 3-phosphate + Pyruvate => 1-Deoxy-D-xylulose 5-phosphate. Pyruvate + D-Glyceraldehyde 3-phosphate <=> 1-Deoxy-D-xylulose 5-phosphate + CO2 (R05636, EC 2.2.1.7). Catalysed by 1-deoxy-D-xylulose-5-phosphate synthase: HUW50_00335.
  [Enzyme]-cysteine + L-Cysteine => [Enzyme]-S-sulfanylcysteine. [Enzyme]-cysteine + L-Cysteine <=> [Enzyme]-S-sulfanylcysteine + L-Alanine (R07460, EC 2.8.1.7). Catalysed by cysteine desulfurase: HUW50_01465, HUW50_01650, HUW50_02380.

[Modules complete in this genome]
  Thiamine salvage pathway, HMP/HET => TMP (M00899)
  Thiamine biosynthesis, prokaryotes, AIR (+ DXP/glycine) => TMP/TPP (M00895)
